Organism: Capsicum annuum
Source: MapMan bin assignment (PLAZA 5.0)

Genes assigned to this bin (1):
- CAN.G641.42

MapMan bin: Redox homeostasis > ascorbate-based redox regulation > ascorbate metabolism > L-galactose biosynthesis pathway > L-galactono-1,4-lactone dehydrogenase (GLDH)
Identifier: 10.5.6.1.8
Parent bin: Redox homeostasis > ascorbate-based redox regulation > ascorbate metabolism > L-galactose biosynthesis pathway
